Type IVB secretion/DNA transfer system in Mariniblastus fucicola FC18

Genome GCF_008087665.1 (Planctomycetota); 1 of 7 orthologous groups present.

- DotG, Type IVB secretion/DNA transfer system protein DotG/IcmE, contains pentapeptide repeats (COG1357): MFFC18_RS05265 (WP_075081743.1, 216 aa), MFFC18_RS19755 (WP_075083543.1, 338 aa)
Not found in this genome: DotC (COG6034), DotD (COG6035), DotE (COG6036), DotF (COG6037), DotH (COG6038), DotN (COG6039)
